# Bacterial chemotaxis - Candidatus Fermentithermobacillus carboniphilus
KEGG pathway fcz02030
Organism: Candidatus Fermentithermobacillus carboniphilus (Prokaryotes > Bacteria > other Bacillota > Fermentithermobacillus)
Genes are placed on KEGG's reference pathway by orthology. The organism may not use every step.
Only part of this genome's gene assignments is listed here.
Class: Cellular Processes > Cell motility

Chemotaxis is the process by which cells sense chemical gradients in their environment and then move towards more favorable conditions. In chemotaxis, events at the receptors control autophosphorylation of the CheA histidine kinase, and the phosphohistidine is the substrate for the response regulator CheY, which catalyzes the transfer of the phosphoryl group to a conserved aspartate. The resulting CheY-P can interact with the switch mechanism in the motor. This interaction causes a change in behavior, such as in direction or speed of rotation of flagella.

Interactions and regulation (reference wiring, genes placed by orthology)
The complex of fliN + fliM + fliG acts indirectly on IMF26_00425 [motA].

Genes
IMF26_05830: protein-glutamate O-methyltransferase CheR [K00575; EC 2.1.1.80]
fliG (IMF26_00385): flagellar motor switch protein FliG [K02410]
fliM (IMF26_00440): flagellar motor switch protein FliM [K02416]
fliN (IMF26_00445): flagellar motor switch protein FliN [K02417]
IMF26_00425: flagellar motor protein [K02556]
IMF26_05835: chemotaxis response regulator protein-glutamate methylesterase [K03412; EC 3.1.1.61, 3.5.1.44]
